Multi-process regulation > programmed cell death > MCP1 metacaspase-like regulator
Arabidopsis thaliana, MapMan bin assignment (Mercator4 X4, Ensembl Plants 39)

Identifier: 27.5.4
Parent bin: Multi-process regulation > programmed cell death

Genes assigned to this bin (2):
- MC2 (metacaspase 2)
- MC3 (metacaspase 3)
